Organism: Arabidopsis thaliana
Source: MapMan bin assignment (PLAZA 5.0)

Genes assigned to this bin (1):
- HDH (histidinol dehydrogenase)

MapMan bin: Amino acid metabolism > biosynthesis > glutamate family > histidine > histidinol dehydrogenase
Identifier: 4.1.1.2.9
Parent bin: Amino acid metabolism > biosynthesis > glutamate family > histidine
